# Fluorobenzoate degradation - Pontibacter actiniarum
KEGG pathway pact00364
Organism: Pontibacter actiniarum (Prokaryotes > Bacteria > Bacteroidota > Pontibacter)
The steps and any description are KEGG's general ones. This genome's genes are matched to them by orthology.
Only part of this genome's gene assignments is listed here.
Class: Metabolism > Xenobiotics biodegradation and metabolism

[Reactions]
* 5-Fluoromuconolactone => 2-Maleylacetate. 5-Fluoromuconolactone + H2O <=> 2-Maleylacetate + Hydrofluoric acid (R08120, EC 3.1.1.45). Catalysed by carboxymethylenebutenolidase: CA264_01145.
* 4-Fluoromuconolactone => 2-Maleylacetate. 4-Fluoromuconolactone + H2O <=> 2-Maleylacetate + Hydrofluoric acid (R08121, EC 3.1.1.45). Catalysed by carboxymethylenebutenolidase: CA264_01145.
